GMP biosynthesis in Planobispora longispora

Class: Purine metabolism. Proteins placed by automatic annotation (unreviewed entries).

Sub-pathway: GMP from XMP (L-Gln route)
Step 1 of 1: GMP synthase (glutamine-hydrolyzing) (EC 6.3.5.2). Genes: guaA (Plo01_21920, A0A8J3RP33)
  XMP + L-glutamine + ATP + H2O = GMP + L-glutamate + AMP + diphosphate + 2 H(+) [RHEA:11680]
